Haecon_GEMv0.2 (haecon-GEM): Beta oxidation of even-chain fatty acids (peroxisomal)
Organism: Haemonchus contortus
50 reactions and 7 genes.

1. MAR03053
   12,15,18,21-tetracosatetraenoyl-CoA + 11 CoA + 7 FAD + 11 H2O + 11 NAD+ => 12 acetyl-CoA + 7 FADH2 + 11 H+ + 11 NADH  (peroxisome)

2. MAR03054
   (9Z,12Z,15Z,18Z,21Z)-tetracosapentaenoyl-CoA + 11 CoA + 6 FAD + 11 H2O + 11 NAD+ => 12 acetyl-CoA + 6 FADH2 + 11 H+ + 11 NADH  (peroxisome)

3. MAR03055
   (9Z,12Z,15Z,18Z)-tetracosatetraenoyl-CoA + 11 CoA + 11 FAD + 11 H2O + 11 NAD+ => 12 acetyl-CoA + 11 FADH2 + 3 H+ + 11 NADH  (peroxisome)

4. MAR03057, EC 1.3.3.6
   FAD + hexacosanoyl-CoA => (2E)-hexacosenoyl-CoA + FADH2  (peroxisome)
   Genes: V3C99_007326 or V3C99_009513
   Evidence: PMID 7876265, 17458872

5. MAR03058, EC 4.2.1.17
   (2E)-hexacosenoyl-CoA + H2O => 3-hydroxyhexacosanoyl-CoA  (peroxisome)
   Genes: V3C99_005832 and V3C99_013502
   Evidence: PMID 16385454, 8902629, 9089413

6. MAR03059, EC 1.1.1.35, 1.1.1.211
   3-hydroxyhexacosanoyl-CoA + NAD+ => 3-oxohexacosanoyl-CoA + H+ + NADH  (peroxisome)
   Genes: V3C99_000507 and V3C99_011642
   Evidence: PMID 16385454, 8902629, 9089413

7. MAR03060, EC 2.3.1.16
   3-oxohexacosanoyl-CoA + CoA => acetyl-CoA + tetracosanoyl-CoA  (peroxisome)
   Genes: V3C99_000507 and V3C99_015297
   Evidence: PMID 1679347

8. MAR03062, EC 1.3.3.6
   FAD + tetracosanoyl-CoA => (2E)-tetracosenoyl-CoA + FADH2  (peroxisome)
   Genes: V3C99_007326 or V3C99_009513

9. MAR03063, EC 4.2.1.17
   (2E)-tetracosenoyl-CoA + H2O => 3-hydroxytetracosanoyl-CoA  (peroxisome)
   Genes: V3C99_005832 and V3C99_013502

10. MAR03064, EC 1.1.1.35, 1.1.1.211
   3-hydroxytetracosanoyl-CoA + NAD+ => 3-oxotetracosanoyl-CoA + H+ + NADH  (peroxisome)
   Genes: V3C99_000507 and V3C99_011642

11. MAR03065, EC 2.3.1.16
   3-oxotetracosanoyl-CoA + CoA => acetyl-CoA + docosanoyl-CoA  (peroxisome)
   Genes: V3C99_000507 and V3C99_015297

12. MAR03066, EC 1.3.3.6
   docosanoyl-CoA + FAD => (2E)-docosenoyl-CoA + FADH2  (peroxisome)
   Genes: V3C99_007326 or V3C99_009513

13. MAR03067, EC 4.2.1.17
   (2E)-docosenoyl-CoA + H2O => 3-hydroxydocosanoyl-CoA  (peroxisome)
   Genes: V3C99_005832 and V3C99_013502

14. MAR03068, EC 1.1.1.35, 1.1.1.211
   3-hydroxydocosanoyl-CoA + NAD+ => 3-oxodocosanoyl-CoA + H+ + NADH  (peroxisome)
   Genes: V3C99_000507 and V3C99_011642

15. MAR03069, EC 2.3.1.16
   3-oxodocosanoyl-CoA + CoA => acetyl-CoA + eicosanoyl-CoA  (peroxisome)
   Genes: V3C99_000507 and V3C99_015297

16. MAR03070, EC 1.3.3.6
   eicosanoyl-CoA + FAD => (2E)-eicosenoyl-CoA + FADH2  (peroxisome)
   Genes: V3C99_007326 or V3C99_009513

17. MAR03071, EC 4.2.1.17
   (2E)-eicosenoyl-CoA + H2O => 3-hydroxyeicosanoyl-CoA  (peroxisome)
   Genes: V3C99_005832 and V3C99_013502

18. MAR03072, EC 1.1.1.35, 1.1.1.211
   3-hydroxyeicosanoyl-CoA + NAD+ => 3-oxoeicosanoyl-CoA + H+ + NADH  (peroxisome)
   Genes: V3C99_000507 and V3C99_011642

19. MAR03073, EC 2.3.1.16
   3-oxoeicosanoyl-CoA + CoA => acetyl-CoA + stearoyl-CoA  (peroxisome)
   Genes: V3C99_000507 and V3C99_015297

20. MAR03074, EC 1.3.3.6
   FAD + stearoyl-CoA => (2E)-octadecenoyl-CoA + FADH2  (peroxisome)
   Genes: V3C99_007326 or V3C99_009513

21. MAR03075, EC 4.2.1.17
   (2E)-octadecenoyl-CoA + H2O => 3-hydroxyoctadecanoyl-CoA  (peroxisome)
   Genes: V3C99_005832 and V3C99_013502

22. MAR03076, EC 1.1.1.35, 1.1.1.211
   3-hydroxyoctadecanoyl-CoA + NAD+ => 3-oxooctadecanoyl-CoA + H+ + NADH  (peroxisome)
   Genes: V3C99_000507 and V3C99_011642

23. MAR03077, EC 2.3.1.16
   3-oxooctadecanoyl-CoA + CoA => acetyl-CoA + palmitoyl-CoA  (peroxisome)
   Genes: V3C99_000507 and V3C99_015297

24. MAR03078, EC 1.3.3.6
   FAD + palmitoyl-CoA => (2E)-hexadecenoyl-CoA + FADH2  (peroxisome)
   Genes: V3C99_007326 or V3C99_009513
   Evidence: PMID 17603022, 6240978, 7876265

25. (S)-3-Hydroxyhexadecanoyl-CoA hydro-lyase (MAR03079), EC 4.2.1.17
   (2E)-hexadecenoyl-CoA + H2O => (S)-3-hydroxyhexadecanoyl-CoA  (peroxisome)
   Genes: V3C99_005832 and V3C99_013502
   Evidence: PMID 8012501, 8188243

26. (S)-3-Hydroxyhexadecanoyl-CoA:NAD+ oxidoreductase (MAR03080), EC 1.1.1.35, 1.1.1.211
   (S)-3-hydroxyhexadecanoyl-CoA + NAD+ => 3-oxopalmitoyl-CoA + H+ + NADH  (peroxisome)
   Genes: V3C99_000507 and V3C99_011642
   Evidence: PMID 10231530, 10329704, 1550553, 1651711, 7150615, 8188243, 8687463, 9553139

27. myristoyl-CoA:acetylCoA C-myristoyltransferase (MAR03081), EC 2.3.1.16
   3-oxopalmitoyl-CoA + CoA => acetyl-CoA + myristoyl-CoA  (peroxisome)
   Genes: V3C99_000507 and V3C99_015297
   Evidence: PMID 10706581, 1121274, 1679347, 3194209, 6378901, 8241273

28. MAR03082, EC 1.3.3.6
   FAD + myristoyl-CoA => (2E)-tetradecenoyl-CoA + FADH2  (peroxisome)
   Genes: V3C99_007326 or V3C99_009513
   Evidence: PMID 17603022, 6240978, 7876265

29. (S)-3-Hydroxytetradecanoyl-CoA hydro-lyase (MAR03083), EC 4.2.1.17
   (2E)-tetradecenoyl-CoA + H2O => (S)-3-hydroxytetradecanoyl-CoA  (peroxisome)
   Genes: V3C99_005832 and V3C99_013502
   Evidence: PMID 8012501, 8188243

30. (S)-3-Hydroxytetradecanoyl-CoA:NAD+ oxidoreductase (MAR03084), EC 1.1.1.35, 1.1.1.211
   (S)-3-hydroxytetradecanoyl-CoA + NAD+ => 3-oxotetradecanoyl-CoA + H+ + NADH  (peroxisome)
   Genes: V3C99_000507 and V3C99_011642
   Evidence: PMID 10231530, 10329704, 1550553, 1651711, 7150615, 8188243, 8687463, 9553139

31. Lauroyl-CoA:acetyl-CoA C-acyltransferase (MAR03085), EC 2.3.1.16
   3-oxotetradecanoyl-CoA + CoA => acetyl-CoA + lauroyl-CoA  (peroxisome)
   Genes: V3C99_000507 and V3C99_015297
   Evidence: PMID 1121274, 1679347, 3194209, 6378901, 8241273

32. MAR03086, EC 1.3.3.6
   FAD + lauroyl-CoA => (2E)-dodecenoyl-CoA + FADH2  (peroxisome)
   Genes: V3C99_007326 or V3C99_009513
   Evidence: PMID 17603022, 6240978, 7876265

33. (S)-3-Hydroxydodecanoyl-CoA hydro-lyase (MAR03087), EC 4.2.1.17
   (2E)-dodecenoyl-CoA + H2O => (S)-3-hydroxydodecanoyl-CoA  (peroxisome)
   Genes: V3C99_005832 and V3C99_013502
   Evidence: PMID 8012501, 8188243

34. (S)-3-hydroxydodecanoyl-CoA:NAD+ oxidoreductase (MAR03088), EC 1.1.1.35, 1.1.1.211
   (S)-3-hydroxydodecanoyl-CoA + NAD+ => 3-oxododecanoyl-CoA + H+ + NADH  (peroxisome)
   Genes: V3C99_000507 and V3C99_011642
   Evidence: PMID 10231530, 10329704, 1550553, 1651711, 7150615, 8188243, 8687463, 9553139

35. Decanoyl-CoA:acetyl-CoA C-acyltransferase (MAR03089), EC 2.3.1.16
   3-oxododecanoyl-CoA + CoA => acetyl-CoA + decanoyl-CoA  (peroxisome)
   Genes: V3C99_000507 and V3C99_015297
   Evidence: PMID 1121274, 1679347, 3194209, 6378901, 8241273

36. MAR03090, EC 1.3.3.6
   decanoyl-CoA + FAD => (2E)-decenoyl-CoA + FADH2  (peroxisome)
   Genes: V3C99_007326 or V3C99_009513
   Evidence: PMID 17603022, 6240978, 7876265

37. (S)-Hydroxydecanoyl-CoA hydro-lyase (MAR03091), EC 4.2.1.17
   (2E)-decenoyl-CoA + H2O => (S)-hydroxydecanoyl-CoA  (peroxisome)
   Genes: V3C99_005832 and V3C99_013502
   Evidence: PMID 8012501, 8188243

38. (S)-hydroxydecanoyl-CoA:NAD+ oxidoreductase (MAR03092), EC 1.1.1.35, 1.1.1.211
   (S)-hydroxydecanoyl-CoA + NAD+ => 3-oxodecanoyl-CoA + H+ + NADH  (peroxisome)
   Genes: V3C99_000507 and V3C99_011642
   Evidence: PMID 10231530, 10329704, 1550553, 1651711, 7150615, 8188243, 8687463, 9553139

39. Octanoyl-CoA:acetyl-CoA C-acyltransferase (MAR03093), EC 2.3.1.16
   3-oxodecanoyl-CoA + CoA => acetyl-CoA + octanoyl-CoA  (peroxisome)
   Genes: V3C99_000507 and V3C99_015297
   Evidence: PMID 1121274, 1679347, 3194209, 6378901, 8241273

40. MAR03094, EC 1.3.3.6
   FAD + octanoyl-CoA => (2E)-octenoyl-CoA + FADH2  (peroxisome)
   Genes: V3C99_007326 or V3C99_009513
   Evidence: PMID 13295225, 3597357

41. (S)-Hydroxyoctanoyl-CoA hydro-lyase (MAR03095), EC 4.2.1.17
   (2E)-octenoyl-CoA + H2O => (S)-hydroxyoctanoyl-CoA  (peroxisome)
   Genes: V3C99_005832 and V3C99_013502
   Evidence: PMID 8012501, 8188243, 13295248

42. (S)-hydroxyoctanoyl-CoA:NAD+ oxidoreductase (MAR03096), EC 1.1.1.35, 1.1.1.211
   (S)-hydroxyoctanoyl-CoA + NAD+ => 3-oxooctanoyl-CoA + H+ + NADH  (peroxisome)
   Genes: V3C99_000507 and V3C99_011642
   Evidence: PMID 10231530, 10329704, 1550553, 1651711, 7150615, 8188243, 8687463, 9553139

43. Hexanoyl-CoA:acetyl-CoA C-acyltransferase (MAR03097), EC 2.3.1.16
   3-oxooctanoyl-CoA + CoA => acetyl-CoA + hexanoyl-CoA  (peroxisome)
   Genes: V3C99_000507 and V3C99_015297
   Evidence: PMID 1121274, 1679347, 3194209, 6378901, 8241273, 1550553

44. MAR03098, EC 1.3.3.6
   FAD + hexanoyl-CoA => (2E)-hexenoyl-CoA + FADH2  (peroxisome)
   Genes: V3C99_007326 or V3C99_009513
   Evidence: PMID 13295225, 3597357

45. (S)-Hydroxyhexanoyl-CoA hydro-lyase (MAR03099), EC 4.2.1.17
   (2E)-hexenoyl-CoA + H2O => (S)-hydroxyhexanoyl-CoA  (peroxisome)
   Genes: V3C99_005832 and V3C99_013502
   Evidence: PMID 8012501, 8188243, 13295248

46. (S)-hydroxyhexanoyl-CoA:NAD+ oxidoreductase (MAR03100), EC 1.1.1.35, 1.1.1.211
   (S)-hydroxyhexanoyl-CoA + NAD+ => 3-oxohexanoyl-CoA + H+ + NADH  (peroxisome)
   Genes: V3C99_000507 and V3C99_011642
   Evidence: PMID 10231530, 10329704, 1550553, 1651711, 7150615, 8188243, 8687463, 9553139

47. butanoyl-CoA:acetyl-CoA C-butanoyltransferase (MAR03101), EC 2.3.1.16
   3-oxohexanoyl-CoA + CoA => acetyl-CoA + butyryl-CoA  (peroxisome)
   Genes: V3C99_000507 and V3C99_015297
   Evidence: PMID 10806397, 1121274, 1679347, 1735445, 1979337, 2048733, 3194209, 6378901, 8241273, 1550553

48. MAR03102, EC 1.3.3.6
   butyryl-CoA + FAD => crotonyl-CoA + FADH2  (peroxisome)
   Genes: V3C99_007326 or V3C99_009513
   Evidence: PMID 13295225, 3597357

49. (S)-3-hydroxybutanoyl-CoA hydro-lyase (MAR03103), EC 4.2.1.17
   crotonyl-CoA + H2O => (S)-3-hydroxybutyryl-CoA  (peroxisome)
   Genes: V3C99_005832 and V3C99_013502
   Evidence: PMID 1735445, 8012501, 8188243, 13295248

50. (S)-3-Hydroxybutanoyl-CoA:NAD+ oxidoreductase (MAR03104), EC 1.1.1.35, 1.1.1.211
   (S)-3-hydroxybutyryl-CoA + NAD+ => acetoacetyl-CoA + H+ + NADH  (peroxisome)
   Genes: V3C99_000507 and V3C99_011642
   Evidence: PMID 10231530, 10329704, 1651711, 1735445, 6773478, 7150615, 8188243, 8687463, 9553139